LPS lipid A biosynthesis in Ktedonosporobacter rubrisoli

Class: Bacterial outer membrane biogenesis. Proteins placed by automatic annotation (unreviewed entries).

Member: glucosamine-1-phosphate N-acetyltransferase (EC 2.3.1.157); UDP-N-acetylglucosamine diphosphorylase (EC 2.7.7.23). Genes: glmU (EPA93_43605, A0A4P6K4P4)
  alpha-D-glucosamine 1-phosphate + acetyl-CoA = N-acetyl-alpha-D-glucosamine 1-phosphate + CoA + H(+) [RHEA:13725]
  N-acetyl-alpha-D-glucosamine 1-phosphate + UTP + H(+) = UDP-N-acetyl-alpha-D-glucosamine + diphosphate [RHEA:13509]
